Ether lipid biosynthesis in Pterocles burchelli

Class: Glycerolipid metabolism. Proteins placed by automatic annotation (unreviewed entries).

Member: alkylglycerone-phosphate synthase (EC 2.5.1.26). Genes: Agps_2 (PTEBUR_R02478, A0A7K5YRN1), Agps_1 (PTEBUR_R02477, A0A7K5YS13), Agps_0 (PTEBUR_R02476, A0A7K5YTM5)
  a long chain fatty alcohol + a 1-acylglycerone 3-phosphate = a 1-O-alkylglycerone 3-phosphate + a long-chain fatty acid + H(+) [RHEA:36171]
